One subsystem of EMBL GEMs Aneurinibacillus thermoaerophilus L 420 91, a genome-scale metabolic model of Aneurinibacillus thermoaerophilus L 420 91: 9 reactions and 8 genes.
The model file names no subsystems; reactions are grouped by the subsystem or pathway that their identifiers have in BiGG, VMH, KEGG or MetaCyc, so a group may be only a fragment of its pathway.

reaction | equation | compartment | EC | gene rule | PMID
Acetyl-CoA synthetase | Acetate + ATP + CoA → Acetyl-CoA + AMP + Diphosphate | cytosol | 6.2.1.1 | acsA or (mbcS and acsA) | -
Acetaldehyde dehydrogenase (acetylating) | Acetaldehyde + CoA + NAD+ ⇌ Acetyl-CoA + H+ + NADH | cytosol | 1.2.1.10 | K3F53_RS08600 or WP_091261071.1 | -
Acetaldehyde dehydrogenase | Acetyl-CoA + 2 H+ + 2 NADH → CoA + Ethanol + 2 NAD+ | cytosol | - | K3F53_RS08600 | -
Alcohol dehydrogenase (ethanol) | Ethanol + NAD+ ⇌ Acetaldehyde + H+ + NADH | cytosol | 1.1.1.71 | K3F53_RS08260 or K3F53_RS08255 or K3F53_RS08600 | -
Alcohol dehydrogenase  reverse rxn  acetaldehyde   ethanol | Acetaldehyde + H+ + NADH → Ethanol + NAD+ | cytosol | 1.1.1.71 | K3F53_RS08600 | -
Succinyl-CoA:acetate CoA transferase | Acetate + Succinyl-CoA ⇌ Acetyl-CoA + Succinate | cytosol | 2.8.3.18 | WP_091259924.1 | -
D-Lactaldehyde NAD+ oxidoreductase (glutathione-formylating) | Reduced glutathione + D-Lactaldehyde + NAD+ ⇌ H+ + (R)-S-Lactoylglutathione + NADH | cytosol | - | - | -
Oxaloacetate decarboxylase | H+ + Oxaloacetate → CO2 + Pyruvate | cytosol | 4.1.1.3 | WP_091259567.1 | -
Pyruvate synthase | CoA + 2 Flavodoxin semi oxidized + Pyruvate → Acetyl-CoA + CO2 + 2 Flavodoxin reduced + H+ | cytosol | - | - | -

Subsystem: Pyruvate metabolism